L-threonine biosynthesis in Colletotrichum chlorophyti

Class: Amino-acid biosynthesis. Proteins placed by automatic annotation (unreviewed entries).

Sub-pathway: L-threonine from L-aspartate
Step 3 of 5: homoserine dehydrogenase (EC 1.1.1.3). Genes: CCHL11_06226 (A0A1Q8RLH5)
  L-homoserine + NADP(+) = L-aspartate 4-semialdehyde + NADPH + H(+) [RHEA:15761]
Step 4 of 5: homoserine kinase (EC 2.7.1.39). Genes: CCHL11_06523 (A0A1Q8RRY1)
  L-homoserine + ATP = O-phospho-L-homoserine + ADP + H(+) [RHEA:13985]
Step 5 of 5: threonine synthase (EC 4.2.3.1). Genes: CCHL11_01367 (A0A1Q8RYA1)
  O-phospho-L-homoserine + H2O = L-threonine + phosphate [RHEA:10840]

Not placed at a step:
Other members. Genes: CCHL11_05232 (A0A1Q8RP77)
